A KEGG organism pathway
Organism: Frondihabitans sp. PAMC 28766 (Prokaryotes > Bacteria > Actinomycetota > Frondihabitans)
Genes are placed on KEGG's reference pathway by orthology. The organism may not use every step.

Reactions
  (R)-2-Methylmalate <=> 2-Methylmaleate. (R)-2-Methylmalate <=> 2-Methylmaleate + H2O (R03896, EC 4.2.1.35). Catalysed by 3-isopropylmalate/(R)-2-methylmalate dehydratase large subunit: AX769_15590.
  2-Methylmaleate <=> D-erythro-3-Methylmalate. 2-Methylmaleate + H2O <=> D-erythro-3-Methylmalate (R03898, EC 4.2.1.35). Catalysed by 3-isopropylmalate/(R)-2-methylmalate dehydratase large subunit: AX769_15590.
  D-erythro-3-Methylmalate <=> 2-Oxobutanoate. 2-Oxobutanoate + CO2 + NADH + H+ <=> D-erythro-3-Methylmalate + NAD+ (R00994, EC 1.1.1.85). Catalysed by 3-isopropylmalate dehydrogenase: AX769_15645.
  Pyruvate => (S)-2-Acetolactate. (S)-2-Acetolactate + CO2 <=> 2 Pyruvate (R00226, EC 2.2.1.6). Catalysed by acetolactate synthase I/III small subunit: AX769_15680.
  Itaconate <=> Itaconyl-CoA. ATP + Itaconate + CoA <=> ADP + Orthophosphate + Itaconyl-CoA (R02404, EC 6.2.1.5). Catalysed by succinyl-CoA synthetase alpha subunit: AX769_06380; succinyl-CoA synthetase beta subunit: AX769_06375.
  L-threo-3-Methylaspartate => Mesaconate. L-threo-3-Methylaspartate <=> Mesaconate + Ammonia (R03696, EC 4.3.1.2). Catalysed by methylaspartate ammonia-lyase: AX769_17710.

Name of this pathway: C5-Branched dibasic acid metabolism - Frondihabitans sp. PAMC 28766
KEGG pathway frp00660
Class: Metabolism > Carbohydrate metabolism
